One subsystem of 33028.46 (emmamglass/ProbioticsAndWomensHealth), a genome-scale metabolic model of Staphylococcus saccharolyticus: 6 reactions and 11 genes.
The model file names no subsystems; reactions are grouped by the subsystem or pathway that their identifiers have in BiGG, VMH, KEGG or MetaCyc, so a group may be only a fragment of its pathway.
Gene identifiers with a prefix, such as seq:SZO_15360, appear to be sequence matches in KEGG and can belong to other species.

- (4S,7R)-4-Isopropenyl-7-methyl-2-oxo-oxepanone + H2O → (3S)-6-Hydroxy-3-isopropenyl-heptanoate + H+ in the cytosol. 4-isopropenyl-7-methyloxepan-2-one lactonohydrolase (EC 3.1.1.83), encoded by seq:SZO_15360 or lmoi:VV02_16325 or cbw:RR42_s1723 or lmoi:VV02_08280.
- Perillaldehyde + H2O + NAD ⇌ Perillic acid + NADH + 2 H+ in the cytosol. Aldehyde:NAD+ oxidoreductase (EC 1.2.1.3), encoded by scar:DWB96_04715 or scap:AYP1020_1196 or sep:SE1603 or sld:T261_0279 or ser:SERP1729 or ser:SERP2084.
- (+)-Limonene + NADPH + O2 + H+ → Limonene oxide + H2O + NADP in the cytosol. limonene,NADPH:oxygen oxidoreductase (EC 1.14.13.107), encoded by sphd:HY78_18285.
- Limonene + NADH + O2 + H+ → (4S)-Limonene-1,2-epoxide + H2O + NAD in the cytosol. (S)-limonene,NADH:oxygen oxidoreductase (EC 1.14.13.107), encoded by sphd:HY78_18285.
- NADH + O2 + H+ + (+)-Limonene → H2O + NAD + Limonene oxide in the cytosol. Limonene 1,2-Monooxygenase (EC 1.14.13.107), encoded by sphd:HY78_18285.
- NADPH + O2 + H+ + Limonene → H2O + NADP + (4S)-Limonene-1,2-epoxide in the cytosol. (S)-limonene,NADPH:oxygen oxidoreductase (EC 1.14.13.107), encoded by sphd:HY78_18285.

Genes: seq:SZO_15360, lmoi:VV02_16325, cbw:RR42_s1723, lmoi:VV02_08280, scar:DWB96_04715, scap:AYP1020_1196, sep:SE1603, sld:T261_0279, ser:SERP1729, ser:SERP2084, sphd:HY78_18285

Subsystem: Limonene and pinene degradation